Organism: Gossypium trilobum. Proteins placed by automatic annotation (unreviewed entries).

Sub-pathway: sucrose from D-fructose 6-phosphate and UDP-alpha-D-glucose
Step 1 of 2: sucrose-phosphate synthase (EC 2.4.1.14). Genes: Gotri_013821 (A0A7J9DUN8), Gotri_010738 (A0A7J9ERA6), Gotri_005779 (A0A7J9EXP4), Gotri_004179 (A0A7J9F633), Gotri_001725 (A0A7J9FHR2)
  beta-D-fructose 6-phosphate + UDP-alpha-D-glucose = sucrose 6(F)-phosphate + UDP + H(+) [RHEA:22172]
Step 2 of 2: sucrose-phosphate phosphatase (EC 3.1.3.24). Genes: Gotri_000107 (A0A7J9FNR5)
  sucrose 6(F)-phosphate + H2O = sucrose + phosphate [RHEA:19289]

Pathway: sucrose biosynthesis (glycan biosynthesis) in Gossypium trilobum.
